Cell wall organisation > Casparian strip formation
Chenopodium quinoa, MapMan bin assignment (MapMan store resource 546)

Identifier: 21.10
Parent bin: Cell wall organisation
Child terms with annotated genes: Cell wall organisation > Casparian strip formation > SCHENGEN (SGN) signal transduction chain (9); Cell wall organisation > Casparian strip formation > regulatory protein (MYB36) (1); Cell wall organisation > Casparian strip formation > regulatory protein (ESB1) (3); Cell wall organisation > Casparian strip formation > lignin polymerization scaffold protein (CASP) (6)

Cell wall organisation > Casparian strip formation > SCHENGEN (SGN) signal transduction chain (9):
- aur62007441-ra
- aur62008185-ra
- aur62019764-ra
- aur62024960-ra
- aur62027295-ra
- aur62028765-ra
- aur62035397-ra
- aur62041884-ra
- aur62042196-ra

Cell wall organisation > Casparian strip formation > regulatory protein (MYB36) (1):
- aur62039999-ra

Cell wall organisation > Casparian strip formation > regulatory protein (ESB1) (3):
- aur62022533-ra
- aur62009637-ra
- aur62001845-ra

Cell wall organisation > Casparian strip formation > lignin polymerization scaffold protein (CASP) (6):
aur62005818-ra, aur62006229-ra, aur62024407-ra, aur62026000-ra, aur62032812-ra, aur62036981-ra
